Organism: Prunella fulvescens. Proteins placed by automatic annotation (unreviewed entries).

Sub-pathway: isocitrate from oxaloacetate
Step 2 of 2: aconitate hydratase (EC 4.2.1.3). Genes: Aco2 (PRUFUL_R03244, A0A7L2ZKS2)
  citrate = D-threo-isocitrate [RHEA:10336]

Sub-pathway: succinate from succinyl-CoA (ligase route)
Step 1 of 1: succinate--CoA ligase (GDP-forming) (EC 6.2.1.4). Genes: Suclg2 (PRUFUL_R11820, A0A7L3A9S2)
  GTP + succinate + CoA = succinyl-CoA + GDP + phosphate [RHEA:22120]

Sub-pathway: fumarate from succinate (eukaryal route)
Step 1 of 1: succinate dehydrogenase (EC 1.3.5.1). Genes: Sdhb (PRUFUL_R07917, A0A7L2ZJP5)
  a quinone + succinate = fumarate + a quinol [RHEA:40523]

Sub-pathway: (S)-malate from fumarate
Step 1 of 1: fumarate hydratase (EC 4.2.1.2). Genes: Fh (PRUFUL_R12304, A0A7L2ZZM4)
  (S)-malate = fumarate + H2O [RHEA:12460]

Not placed at a step:
Other members. Genes: Sucla2 (PRUFUL_R09067, A0A7L3AF11)

Pathway: tricarboxylic acid cycle (carbohydrate metabolism) in Prunella fulvescens.
